A KEGG organism pathway
Organism: Acanthaster planci (crown-of-thorns starfish) (Eukaryotes > Animals > other Deuterostomes > Echinoderms)
Derived from the reference map by orthology, which does not show that the pathway is active here.

## Reaction sequence 1
1) Dolichyl phosphate => N-Acetyl-D-glucosaminyldiphosphodolichol. UDP-N-acetyl-alpha-D-glucosamine + Dolichyl phosphate <=> UMP + N-Acetyl-D-glucosaminyldiphosphodolichol (R05969, EC 2.7.8.15). Catalysed by UDP-N-acetylglucosamine--dolichyl-phosphate N-acetylglucosaminephosphotransferase: 110988344.
2) N-Acetyl-D-glucosaminyldiphosphodolichol => N,N'-Chitobiosyldiphosphodolichol. UDP-N-acetyl-D-glucosamine + N-Acetyl-D-glucosaminyldiphosphodolichol <=> UDP + N,N'-Chitobiosyldiphosphodolichol (R05970, EC 2.4.1.141). Catalysed by beta-1,4-N-acetylglucosaminyltransferase: 110976003; beta-1,4-N-acetylglucosaminyltransferase: 110977773.
3) N,N'-Chitobiosyldiphosphodolichol => (GlcNAc)2 (Man)1 (PP-Dol)1. GDP-D-mannose + N,N'-Chitobiosyldiphosphodolichol <=> GDP + G00003 (R05972, EC 2.4.1.142). Catalysed by beta-1,4-mannosyltransferase: 110986124.
4) (GlcNAc)2 (Man)1 (PP-Dol)1 => (GlcNAc)2 (Man)2 (PP-Dol)1. GDP-D-mannose + G00003 <=> GDP + G00004 (R05973, EC 2.4.1.132). Catalysed by alpha-1,3/alpha-1,6-mannosyltransferase: LOC110977698 (110977698).
5) (GlcNAc)2 (Man)2 (PP-Dol)1 => (GlcNAc)2 (Man)3 (PP-Dol)1. GDP-D-mannose + G00004 <=> GDP + G00005 (R06238, EC 2.4.1.257). Catalysed by alpha-1,3/alpha-1,6-mannosyltransferase: LOC110977698.
6) (GlcNAc)2 (Man)3 (PP-Dol)1 => (GlcNAc)2 (Man)4 (PP-Dol)1. G00005 + GDP-D-mannose <=> G10526 + GDP (R06127, EC 2.4.1.131). Catalysed by alpha-1,2-mannosyltransferase: alg11 (110979818).
7) (GlcNAc)2 (Man)4 (PP-Dol)1 => (GlcNAc)2 (Man)5 (PP-Dol)1. G10526 + GDP-D-mannose <=> G00006 + GDP (R06128, EC 2.4.1.131). Catalysed by alpha-1,2-mannosyltransferase: alg11.
8) (GlcNAc)2 (Man)5 (PP-Dol)1 => (GlcNAc)2 (Man)6 (PP-Dol)1. Dolichyl phosphate D-mannose + G00006 <=> Dolichyl phosphate + G10595 (R06258, EC 2.4.1.258). Catalysed by alpha-1,3-mannosyltransferase: alg3 (110978953).
9) (GlcNAc)2 (Man)6 (PP-Dol)1 => (GlcNAc)2 (Man)7 (PP-Dol)1. Dolichyl phosphate D-mannose + G10595 <=> Dolichyl phosphate + G10596 (R06259, EC 2.4.1.259). Catalysed by alpha-1,2-mannosyltransferase: alg9 (110974013).
10) (GlcNAc)2 (Man)7 (PP-Dol)1 => (GlcNAc)2 (Man)8 (PP-Dol)1. Dolichyl phosphate D-mannose + G10596 <=> Dolichyl phosphate + G10597 (R06260, EC 2.4.1.260). Catalysed by alpha-1,6-mannosyltransferase: alg12 (110974150).
11) (GlcNAc)2 (Man)8 (PP-Dol)1 => (GlcNAc)2 (Man)9 (PP-Dol)1. Dolichyl phosphate D-mannose + G10597 <=> Dolichyl phosphate + G00007 (R06261, EC 2.4.1.261). Catalysed by alpha-1,2-mannosyltransferase: alg9.
12) From the substrate of step 1: Dolichyl phosphate => Dolichyl beta-D-glucosyl phosphate. UDP-glucose + Dolichyl phosphate <=> UDP + Dolichyl beta-D-glucosyl phosphate (R01005, EC 2.4.1.117). Catalysed by dolichyl-phosphate beta-glucosyltransferase: alg5 (110979824).
13) Dolichyl beta-D-glucosyl phosphate + (GlcNAc)2 (Man)9 (PP-Dol)1 => (Glc)1 (GlcNAc)2 (Man)9 (PP-Dol)1. Dolichyl D-glucosyl phosphate + G00007 <=> Dolichyl phosphate + G10598 (R06262, EC 2.4.1.267). Catalysed by alpha-1,3-glucosyltransferase: alg6 (110989378).
14) (Glc)1 (GlcNAc)2 (Man)9 (PP-Dol)1 => (Glc)2 (GlcNAc)2 (Man)9 (PP-Dol)1. Dolichyl D-glucosyl phosphate + G10598 <=> Dolichyl phosphate + G10599 (R06263, EC 2.4.1.265). Catalysed by alpha-1,3-glucosyltransferase: alg8 (110973227).
15) (Glc)2 (GlcNAc)2 (Man)9 (PP-Dol)1 => (Glc)3 (GlcNAc)2 (Man)9 (PP-Dol)1. Dolichyl D-glucosyl phosphate + G10599 <=> Dolichyl phosphate + G00008 (R06264, EC 2.4.1.256). Catalysed by alpha-1,2-glucosyltransferase: 110974016.

## Reaction sequence 2
1) (Glc)3 (GlcNAc)2 (Man)9 (Asn)1 => (Glc)2 (GlcNAc)2 (Man)9 (Asn)1. H2O + G00009 <=> beta-D-Glucose + G00171 (R05979, EC 3.2.1.106). Catalysed by mannosyl-oligosaccharide glucosidase: 110981262.
2) (Glc)2 (GlcNAc)2 (Man)9 (Asn)1 => (Glc)1 (GlcNAc)2 (Man)9 (Asn)1. H2O + G00171 <=> D-Glucose + G00010 (R05980, EC 3.2.1.207). Catalysed by mannosyl-oligosaccharide alpha-1,3-glucosidase: ganab (110974177).
3) (Glc)1 (GlcNAc)2 (Man)9 (Asn)1 => (GlcNAc)2 (Man)9 (Asn)1. H2O + G00010 <=> D-Glucose + G00011 (R05981, EC 3.2.1.207). Catalysed by mannosyl-oligosaccharide alpha-1,3-glucosidase: ganab.
4) (GlcNAc)2 (Man)9 (Asn)1 => (GlcNAc)2 (Man)8 (Asn)1. H2O + G00011 <=> D-Mannose + G10694 (R06722, EC 3.2.1.209). Catalysed by endoplasmic reticulum Man9GlcNAc2 1,2-alpha-mannosidase: 110984825.
5) (GlcNAc)2 (Man)8 (Asn)1 => (GlcNAc)2 (Man)5 (Asn)1. G10694 + 3 H2O <=> G00012 + 3 D-Mannose (R12479, EC 3.2.1.113). Catalysed by mannosyl-oligosaccharide alpha-1,2-mannosidase: 110988207.

## Reaction sequence 3 (genes listed for only part of it)
1) (GlcNAc)3 (Man)5 (Asn)1 => (GlcNAc)3 (Man)3 (Asn)1. G00013 + 2 H2O <=> G00014 + 2 alpha-D-Mannose (R05984, EC 3.2.1.114). Catalysed by alpha-mannosidase II: 110979321.
2) (GlcNAc)3 (Man)3 (Asn)1 => (GlcNAc)4 (Man)3 (Asn)1. UDP-N-acetyl-D-glucosamine + G00014 <=> UDP + G00015 (R05985, EC 2.4.1.143). Catalysed by alpha-1,6-mannosyl-glycoprotein beta-1,2-N-acetylglucosaminyltransferase: mgat2 (110985093).
3) (GlcNAc)4 (Man)3 (Asn)1 => (GlcNAc)5 (Man)3 (Asn)1. Reaction R05986. No gene is listed for this step.
4) From the product of step 2: (GlcNAc)4 (Man)3 (Asn)1 => (GlcNAc)5 (Man)3 (Asn)1. UDP-N-acetyl-D-glucosamine + G00015 <=> UDP + G00020 (R05987, EC 2.4.1.145). Catalysed by alpha-1,3-mannosylglycoprotein beta-1,4-N-acetylglucosaminyltransferase A/B: 110975896.
5) (GlcNAc)5 (Man)3 (Asn)1 => (GlcNAc)6 (Man)3 (Asn)1. UDP-N-acetyl-D-glucosamine + G00020 <=> UDP + G00021 (R05991, EC 2.4.1.155). Catalysed by alpha-1,3(6)-mannosylglycoprotein beta-1,6-N-acetyl-glucosaminyltransferase: mgat5 (110989436).
6) (GlcNAc)6 (Man)3 (Asn)1 => (GlcNAc)7 (Man)3 (Asn)1. UDP-N-acetyl-D-glucosamine + G00021 <=> UDP + G00022 (R05992, EC 2.4.1.201). Catalysed by alpha-1,3-mannosylglycoprotein beta-1,4-N-acetylglucosaminyltransferase C: mgat4c (110974061).
7) From the product of step 2: (GlcNAc)4 (Man)3 (Asn)1 => Core fucose. GDP-L-fucose + G00015 <=> GDP + Core fucose (R05988, EC 2.4.1.68). Catalysed by glycoprotein 6-alpha-L-fucosyltransferase: fut8 (110988060).
8) Core fucose => (Gal)2 (GlcNAc)4 (LFuc)1 (Man)3 (Asn)1. Reaction R05989. No gene is listed for this step.
9) (Gal)2 (GlcNAc)4 (LFuc)1 (Man)3 (Asn)1 => DS 3. Reaction R05990. No gene is listed for this step.

## Further reactions
* (Glc)3 (GlcNAc)2 (Man)9 (PP-Dol)1 + Protein asparagine => Dolichyl diphosphate + (Glc)3 (GlcNAc)2 (Man)9 (Asn)1. Protein asparagine + G00008 <=> Dolichyl diphosphate + G00009 (R05976, EC 2.4.99.18). Catalysed by dolichyl-diphosphooligosaccharide---protein glycosyltransferase: stt3b (110976016), stt3a (110986189); dolichyl-diphosphooligosaccharide---protein glycosyltransferase subunit 1 (ribophorin I): rpn1 (110984231); dolichyl-diphosphooligosaccharide---protein glycosyltransferase subunit 2 (ribophorin II): rpn2 (110978243); dolichyl-diphosphooligosaccharide---protein glycosyltransferase subunit DAD1/OST2: dad1 (110980048); dolichyl-diphosphooligosaccharide---protein glycosyltransferase subunit DDOST/WBP1: ddost (110979034); dolichyl-diphosphooligosaccharide---protein glycosyltransferase subunit MAGT1/TUSC3: 110989364; oligosaccharyltransferase complex subunit OSTC: ostc (110984877); dolichyl-diphosphooligosaccharide--protein glycosyltransferase subunit KCP2: krtcap2 (110982949).
* Dolichol => Dolichyl phosphate. CTP + Dolichol <=> CDP + Dolichyl phosphate (R01018, EC 2.7.1.108). Catalysed by dolichol kinase: dolk (110988305).
* GDP-mannose + Dolichyl phosphate => Dolichyl phosphate D-mannose. GDP-mannose + Dolichyl phosphate <=> GDP + Dolichyl phosphate D-mannose (R01009, EC 2.4.1.83). Catalysed by dolichol-phosphate mannosyltransferase: dpm1 (110980053); dolichol phosphate-mannose biosynthesis regulatory protein: 110984832; dolichol-phosphate mannosyltransferase subunit 3: 110982086.
* (GlcNAc)2 (Man)5 (Asn)1 => (GlcNAc)3 (Man)5 (Asn)1. UDP-N-acetyl-D-glucosamine + G00012 <=> UDP + G00013 (R05983, EC 2.4.1.101). Catalysed by alpha-1,3-mannosyl-glycoprotein beta-1,2-N-acetylglucosaminyltransferase: mgat1 (110984518).
* Dolichyl diphosphate => Dolichyl phosphate. Dolichyl diphosphate + H2O <=> Dolichyl phosphate + Orthophosphate (R01004, EC 3.6.1.43). Catalysed by dolichyldiphosphatase: dolpp1 (110976449).
* Polyprenol => Dolichol. Dolichol + NADP+ <=> Polyprenol + NADPH + H+ (R12299, EC 1.3.1.94). Catalysed by 3-oxo-5-alpha-steroid 4-dehydrogenase 3 / polyprenol reductase: 110989371.
* ditrans,polycis-Polyprenal => Dolichal. Dolichal + NADP+ <=> ditrans,polycis-Polyprenal + NADPH + H+ (R13444, EC 1.3.1.94). Catalysed by 3-oxo-5-alpha-steroid 4-dehydrogenase 3 / polyprenol reductase: 110989371.

## Interactions and regulation (reference wiring, genes placed by orthology)
* 110984825 [MAN1B] is linked to 110988207 [MAN1A_C] (relation type not given).
* 110988207 [MAN1A_C] is linked to mgat1 (relation type not given).

## Compounds on the reference map, across all species
GDP-mannose; Dolichyl phosphate; Dolichol; Dolichyl diphosphate; Dolichyl beta-D-glucosyl phosphate; Protein asparagine; Dolichyl phosphate D-mannose; Polyprenol; ditrans,polycis-Polyprenal; Dolichal; N-Acetyl-D-glucosaminyldiphosphodolichol; N,N'-Chitobiosyldiphosphodolichol; (GlcNAc)2 (Man)1 (PP-Dol)1; (GlcNAc)2 (Man)2 (PP-Dol)1; (GlcNAc)2 (Man)3 (PP-Dol)1; (GlcNAc)2 (Man)5 (PP-Dol)1; (GlcNAc)2 (Man)9 (PP-Dol)1; (Glc)3 (GlcNAc)2 (Man)9 (PP-Dol)1; (Glc)3 (GlcNAc)2 (Man)9 (Asn)1; (Glc)1 (GlcNAc)2 (Man)9 (Asn)1; (GlcNAc)2 (Man)9 (Asn)1; (GlcNAc)2 (Man)5 (Asn)1; (GlcNAc)3 (Man)5 (Asn)1; (GlcNAc)3 (Man)3 (Asn)1; (GlcNAc)4 (Man)3 (Asn)1; Core fucose; (Gal)2 (GlcNAc)4 (LFuc)1 (Man)3 (Asn)1; DS 3; (GlcNAc)5 (Man)3 (Asn)1; (GlcNAc)5 (Man)3 (Asn)1; (GlcNAc)6 (Man)3 (Asn)1; (GlcNAc)7 (Man)3 (Asn)1; (Glc)2 (GlcNAc)2 (Man)9 (Asn)1; (GlcNAc)2 (Man)4 (PP-Dol)1; (GlcNAc)2 (Man)6 (PP-Dol)1; (GlcNAc)2 (Man)7 (PP-Dol)1; (GlcNAc)2 (Man)8 (PP-Dol)1; (Glc)1 (GlcNAc)2 (Man)9 (PP-Dol)1; (Glc)2 (GlcNAc)2 (Man)9 (PP-Dol)1; (GlcNAc)2 (Man)8 (Asn)1

Name of this pathway: N-Glycan biosynthesis - Acanthaster planci (crown-of-thorns starfish)
KEGG pathway aplc00510
Class: Metabolism > Glycan biosynthesis and metabolism

N-glycans or asparagine-linked glycans are major constituents of glycoproteins in eukaryotes. N-glycans are covalently attached to asparagine with the consensus sequence of Asn-X-Ser/Thr by an N-glycosidic bond, GlcNAc b1- Asn. Biosynthesis of N-glycans begins on the cytoplasmic face of the ER membrane with the transferase reaction of UDP-GlcNAc and the lipid-like precursor P-Dol (dolichol phosphate) to generate GlcNAc a1- PP-Dol. After sequential addition of monosaccharides by ALG glycosyltransferases, the N-glycan precursor is attached by the OST (oligosaccharyltransferase) complex to the polypeptide chain that is being synthesized and translocated through the ER membrane. The protein-bound N-glycan precursor is subsequently trimmed, extended, and modified in the ER and Golgi by a complex series of reactions catalyzed by membrane-bound glycosidases and glycosyltransferases. N-glycans thus synthesized are classified into three types: high-mannose type, complex type, and hybrid type. Defects in N-glycan biosynthesis lead to a variety of human diseases known as congenital disorders of glycosylation.

## Modules complete in this genome
* N-glycan precursor biosynthesis (M00055)
* N-glycosylation by oligosaccharyltransferase (M00072)
* N-glycan precursor trimming (M00073)

## Related pathways
* Fructose and mannose metabolism; Other glycan degradation; Various types of N-glycan biosynthesis; Mannose type O-glycan biosynthesis; Amino sugar and nucleotide sugar metabolism; Glycosaminoglycan biosynthesis - keratan sulfate; Glycosylphosphatidylinositol (GPI)-anchor biosynthesis; Terpenoid backbone biosynthesis
